L-tryptophan biosynthesis in Mediterraneibacter gnavus CC55_001C

Class: Amino-acid biosynthesis. Proteins placed by automatic annotation (unreviewed entries).

Sub-pathway: L-tryptophan from chorismate
Step 1 of 5: anthranilate synthase (EC 4.1.3.27). Genes: trpE (HMPREF1201_01697, A0A829NNX1)
  chorismate + L-glutamine = anthranilate + pyruvate + L-glutamate + H(+) [RHEA:21732]
Step 2 of 5: anthranilate phosphoribosyltransferase (EC 2.4.2.18). Genes: trpD (HMPREF1201_01695, A0A829NKF7)
  N-(5-phospho-beta-D-ribosyl)anthranilate + diphosphate = 5-phospho-alpha-D-ribose 1-diphosphate + anthranilate [RHEA:11768]
Step 3 of 5: phosphoribosylanthranilate isomerase (EC 5.3.1.24). Genes: trpF (HMPREF1201_01693, A0A829NVE6)
  N-(5-phospho-beta-D-ribosyl)anthranilate = 1-(2-carboxyphenylamino)-1-deoxy-D-ribulose 5-phosphate [RHEA:21540]
Step 4 of 5: indole-3-glycerol-phosphate synthase (EC 4.1.1.48). Genes: trpC (HMPREF1201_01694, A0A829NTE3)
  1-(2-carboxyphenylamino)-1-deoxy-D-ribulose 5-phosphate + H(+) = (1S,2R)-1-C-(indol-3-yl)glycerol 3-phosphate + CO2 + H2O [RHEA:23476]
Step 5 of 5: tryptophan synthase (EC 4.2.1.20). Genes: HMPREF1201_01671 (A0A829NIN6), trpA (HMPREF1201_01691, A0A829NIQ8), trpB (HMPREF1201_01692, A0A829NNN8)
  (1S,2R)-1-C-(indol-3-yl)glycerol 3-phosphate + L-serine = D-glyceraldehyde 3-phosphate + L-tryptophan + H2O [RHEA:10532]
